N(7)-methylguanine-tRNA biosynthesis in Kribbella pittospori

Class: tRNA modification. Proteins placed by automatic annotation (unreviewed entries).

Member: tRNA (guanine(46)-N(7))-methyltransferase (EC 2.1.1.33). Genes: trmB (E0H73_02460, A0A4R0LA63)
  guanosine(46) in tRNA + S-adenosyl-L-methionine = N(7)-methylguanosine(46) in tRNA + S-adenosyl-L-homocysteine [RHEA:42708]
